Sulfate assimilation in Aspergillus luchuensis

Class: Sulfur metabolism. Proteins placed by automatic annotation (unreviewed entries).

Member: adenylyl-sulfate kinase (EC 2.7.1.25); sulfate adenylyltransferase (EC 2.7.7.4). Genes: MET3 (AKAW2_80842S, A0A146FRA6)
  adenosine 5'-phosphosulfate + ATP = 3'-phosphoadenylyl sulfate + ADP + H(+) [RHEA:24152]
  sulfate + ATP + H(+) = adenosine 5'-phosphosulfate + diphosphate [RHEA:18133]
